One subsystem of 2817476.3 (emmamglass/ProbioticsAndWomensHealth), a genome-scale metabolic model of Bacillus sanguinis: 12 reactions and 20 genes.
The model file names no subsystems; reactions are grouped by the subsystem or pathway that their identifiers have in BiGG, VMH, KEGG or MetaCyc, so a group may be only a fragment of its pathway.
Gene identifiers with a prefix, such as ban:BA_0725, appear to be sequence matches in KEGG and can belong to other species.

- Toxopyrimidine + 4-Methyl-5--2-hydroxyethyl-thiazole → Thiamin + H2O in the cytosol. Thiamin Hydrolase (EC 3.5.99.2), encoded by ban:BA_0725 or btro:FJR70_06195.
- ATP + Thiamin ⇌ AMP + TPP + H+ in the cytosol. Thiamine Pyrophosphokinase (EC 2.7.6.2), encoded by bwd:CT694_20770.
- H2O + TPP ⇌ Phosphate + H+ + Thiamine phosphate in the cytosol. Thiamin Diphosphate Phosphohydrolase (EC 3.6.1.15), encoded by bca:BCE_2087 or bca:BCE_3903 or gym:GYMC10_4490 or luo:HHL09_14330 or psuu:Psuf_007680.
- 4-Methyl-5--2-phosphoethyl-thiazole + 4-Amino-2-methyl-5-diphosphomethylpyrimidine + H+ ⇌ Thiamine phosphate + PPi in the cytosol. Tmp-Ppase (EC 2.5.1.3), encoded by bcu:BCAH820_0420.
- H2O + Thiamine phosphate → Phosphate + H+ + Thiamin in the cytosol. Rxnqt-4191.D (EC 3.1.3.-, 3.1.3.100, 3.1.3.2), encoded by bca:BCE_2087 or bca:BCE_3903 or llm:llmg_1854 or bwd:CT694_23355 or luo:HHL09_14330 or psuu:Psuf_007680 or bca:BCE_3038.
- ADP + Thiamine phosphate → ATP + Thiamin in the cytosol. ATP:thiamine phosphotransferase (EC 2.7.1.89), encoded by hpaz:K756_01405.
- Pyruvate + H+ + Glyceraldehyde3-phosphate → 1-deoxy-D-xylulose5-phosphate + CO2 in the cytosol. 1-Deoxy-D-Xylulose-5-Phosphate Synthase (EC 2.2.1.7), encoded by bwd:CT694_22495.
- ATP + 4-Methyl-5--2-hydroxyethyl-thiazole ⇌ ADP + H+ + 4-Methyl-5--2-phosphoethyl-thiazole in the cytosol. Hydroxyethylthiazole Kinase (EC 2.7.1.50), encoded by bmet:BMMGA3_07545 or bwd:CT694_02250.
- Glycine → Iminoglycine + 2 H+ in the cytosol. glycine oxidase (EC 1.4.3.19), encoded by bca:BCE_0800.
- (2R,5Z)-4-methyl-5-[2-(phosphonatooxy)ethylidene]-2,5-dihydro-1,3-thiazole-2-carboxylate → 2-(2-Carboxy-4-methylthiazol-5-yl)ethyl phosphate in the cytosol. 2-(2-carboxy-4-methylthiazol-5-yl)ethyl phosphate isomerase (EC 5.3.99.10), encoded by bcef:BcrFT9_00678 or bthi:BTK_04255.
- ATP + Toxopyrimidine ⇌ ADP + H+ + 4-Amino-5-phosphomethyl-2-methylpyrimidine in the cytosol. Hydroxymethylpyrimidine Kinase (Phosphorylating) (EC 2.7.1.49), encoded by bcr:BCAH187_A0888.
- 4-Amino-5-phosphomethyl-2-methylpyrimidine + ATP ⇌ ADP + 4-Amino-2-methyl-5-diphosphomethylpyrimidine in the cytosol. Hydroxymethylpyrimidine Phosphokinase (EC 2.7.4.7), encoded by bcr:BCAH187_A0888.

Subsystem: Thiamine metabolism